Organism: Luminiphilus syltensis NOR5-1B. Proteins placed by automatic annotation (unreviewed entries).

Sub-pathway: D-glyceraldehyde 3-phosphate and glycerone phosphate from D-glucose
Step 2 of 4: glucose-6-phosphate isomerase (EC 5.3.1.9). Genes: pgi (NOR51B_173, B8KWK1)
  alpha-D-glucose 6-phosphate = beta-D-fructose 6-phosphate [RHEA:11816]
Step 3 of 4: diphosphate--fructose-6-phosphate 1-phosphotransferase (EC 2.7.1.90). Genes: pfkA (NOR51B_1332, B8KRX7)
  beta-D-fructose 6-phosphate + diphosphate = beta-D-fructose 1,6-bisphosphate + phosphate + H(+) [RHEA:13613]
Step 4 of 4: fructose-bisphosphate aldolase (EC 4.1.2.13). Genes: fba (NOR51B_1014, B8KU60)
  beta-D-fructose 1,6-bisphosphate = D-glyceraldehyde 3-phosphate + dihydroxyacetone phosphate [RHEA:14729]

Sub-pathway: D-glyceraldehyde 3-phosphate from glycerone phosphate
Step 1 of 1: triose-phosphate isomerase (EC 5.3.1.1). Genes: tpiA (NOR51B_503, B8KS04)
  D-glyceraldehyde 3-phosphate = dihydroxyacetone phosphate [RHEA:18585]

Sub-pathway: pyruvate from D-glyceraldehyde 3-phosphate
Step 2 of 5: phosphoglycerate kinase (EC 2.7.2.3). Genes: pgk (NOR51B_1032, B8KU59)
  (2R)-3-phosphoglycerate + ATP = (2R)-3-phospho-glyceroyl phosphate + ADP [RHEA:14801]
Step 3 of 5: phosphoglycerate mutase (2,3-diphosphoglycerate-dependent) (EC 5.4.2.11); phosphoglycerate mutase (2,3-diphosphoglycerate-independent) (EC 5.4.2.12). Genes: gpmI (NOR51B_1459, B8KUN9)
  (2R)-2-phosphoglycerate = (2R)-3-phosphoglycerate [RHEA:15901]
Step 4 of 5: phosphopyruvate hydratase (EC 4.2.1.11). Genes: eno (NOR51B_1619, B8KSZ0)
  (2R)-2-phosphoglycerate = phosphoenolpyruvate + H2O [RHEA:10164]
Step 5 of 5: pyruvate kinase (EC 2.7.1.40). Genes: pyk (NOR51B_1431, B8KTP5)
  pyruvate + ATP = phosphoenolpyruvate + ADP + H(+) [RHEA:18157]

Pathway: glycolysis (carbohydrate degradation) in Luminiphilus syltensis NOR5-1B.
